Ethylbenzene degradation in Hydrogenophaga aromaticivorans
Subsystem of Hydrogenophaga_aromaticivorans_glc_nh3 (FreilichLab/Supplementary_methanogenesis), a genome-scale metabolic model of Hydrogenophaga aromaticivorans. It holds 14 reactions and 1 gene.
The model file names no subsystems; reactions are grouped by the subsystem or pathway that their identifiers have in BiGG, VMH, KEGG or MetaCyc, so a group may be only a fragment of its pathway.

1. rxn11656, EC 1.14.12.12
   Ethylenzene + H+ + NADH + O2 -> (S)-1-Phenylethanol + NAD + H2O  (cytosol_0)

2. rxn11657, EC 1.14.12.12
   H+ + NADH + (S)-1-Phenylethanol + O2 -> Acetophenone + NAD + 2 H2O  (cytosol_0)

3. acetophenone:carbon-dioxide ligase (ADP-forming), EC 6.4.1.8
   Acetophenone + H2CO3 + H2O + 2 ATP -> Benzoyl acetate + 2 H+ + 2 Phosphate + 2 ADP  (cytosol_0)

4. acetophenone:carbon-dioxide ligase (ADP-forming), EC 6.4.1.-, 6.4.1.8
   Benzoyl acetate + H+ -> Acetophenone + CO2  (cytosol_0)

5. rxn03727, EC 1.14.12.12
   2 Acetophenone + O2 -> 2 2-Hydroxyacetophenone  (cytosol_0)

6. Benzoyl acetate: CoA ligase, EC 6.2.1.-
   Benzoyl acetate + CoA + ATP -> AMP + Benzoyl acetyl-CoA + PPi  (cytosol_0)

7. rxn03796, EC 2.3.1.-, 2.3.1.16
   Benzoyl acetyl-CoA + CoA -> Acetyl-CoA + Benzoyl-CoA  (cytosol_0)

8. (S)-1-phenylethanol:NAD+ oxidoreductase, EC 1.1.1.311
   (S)-1-Phenylethanol + NAD -> Acetophenone + H+ + NADH  (cytosol_0)

9. ethylbenzene:(acceptor) oxidoreductase, EC 1.17.99.2
   Ethylenzene + 2 H+ + A + H2O -> NH3 + (S)-1-Phenylethanol + AH2  (cytosol_0)

10. rxn03724, EC 1.14.12.12
   Ethylenzene -> Styrene + 2 H+  (cytosol_0)

11. rxn03740, EC 1.14.12.-
   Ethylenzene + H+ + NADH + O2 -> NAD + cis-1,2-Dihydro-3-ethylcatechol  (cytosol_0)

12. cis-1,2-Dihydro-3-ethylcatechol:NAD+ oxidoreductase, EC 1.3.1.66
   NAD + cis-1,2-Dihydro-3-ethylcatechol -> H+ + NADH + 3-Ethylcatechol  (cytosol_0)

13. rxn03716, EC 1.13.11.-
   3-Ethylcatechol + O2 -> 2-Hydroxy-6-oxo-octa-2,4-dienoate + H+  (cytosol_0)

14. 2-Hydroxy-6-oxo-octa-2,4-dienoate acylhydrolase, EC 3.7.1.-
   2-Hydroxy-6-oxo-octa-2,4-dienoate + H2O -> Propionate + H+ + Oxopent-4-enoate  (cytosol_0)
   Genes: fig_6666666_941697_peg_4394